Type II secretion/Type IV pili in Thioclava nitratireducens 25B10 4

Genome GCF_001940525.2 (Alphaproteobacteria); 1 of 27 orthologous groups present.

- PilF, Type IV pilus assembly pilotin PilF, contains TPR repeats (COG3063): BMG03_RS08340 (WP_075774497.1, 597 aa), BMG03_RS08350 (WP_244271028.1, 462 aa), BMG03_RS08485 (WP_075774520.1, 841 aa)
Not found in this genome: EpsS (COG6003), FimT (COG4970), GspC (COG3031), GspD (COG1450), GspE (COG2804), GspF (COG1459), GspL (COG4972), GspM (COG3166), GspN (COG6001), GspO (COG1989), GspO (COG2165), GspS (COG6002), ComE (COG4796), PulJ (COG4795), PilO (COG3167), FimV (COG3170), PilA (COG4969), PilE (COG4968), PilJ (COG6004), PilT (COG2805), PilV (COG4967), PilW (COG4966), PilX (COG4726), PilY1 (COG3419), PilX2 (COG6006), PilY2 (COG6005)
